# Pampinifervens diazotrophicum T-2

Carbohydrate-active enzymes of this genome, by CAZy family (locus or protein name [GenBank protein]).
Taxonomy ID: 1632018
Lineage: cellular organisms; Bacteria; Pseudomonadati; Aquificota; Aquificia; Aquificales; Aquificaceae; Pampinifervens
Glycoside Hydrolases (GH) in 9 proteins; GlycosylTransferases (GT) in 25 proteins; Carbohydrate Esterases (CE) in 1 proteins; Carbohydrate-Binding Modules (CBM) in 3 proteins

GH23 (4): IAE16_01620 [WPM32390.1]; IAE16_02850 [WPM32627.1]; IAE16_02575 [WPM32573.1]; IAE16_04785 [WPM32998.1]
GH57 (1): IAE16_04800 [WPM33001.1]
GH77 (1): IAE16_07740 (MalQ) [WPM31708.1]
GH135 (1): IAE16_02845 (fragment) [WPM32626.1]
GHnc (1): IAE16_01475 (fragment) [WPM32361.1]
GT2 (4): IAE16_07855 [WPM31729.1]; IAE16_09085 [WPM31964.1]; IAE16_09090 [WPM31965.1]; IAE16_02535 [WPM32565.1]
GT4 (7): IAE16_00810 [WPM32237.1]; IAE16_07845 [WPM31728.1]; IAE16_07825 [WPM31724.1]; IAE16_00805 [WPM32236.1]; IAE16_04145 [WPM32876.1]; IAE16_07850 (fragment) [WPM33050.1]; IAE16_02920 [WPM32640.1]
GT5 (1): IAE16_03910 (GlgA) [WPM32831.1]
GT9 (2): IAE16_08825 [WPM31914.1]; IAE16_08065 [WPM31770.1]
GT19 (1): IAE16_07880 (LpxB) [WPM31734.1]
GT20 (1): IAE16_04155 [WPM32877.1]
GT28 (1): IAE16_06340 (MurG) [WPM31436.1]
GT30 (1): IAE16_02315 [WPM32521.1]
GT35 (2): IAE16_04035 (GlgP) [WPM32856.1]; IAE16_04040 (GlgP) [WPM32857.1]
GT51 (1): IAE16_08390 [WPM31829.1]
GT83 (1): IAE16_05385 (fragment) [WPM31259.1]
GT119 (1): IAE16_06035 (RodA) [WPM31378.1]
GTnc (2): IAE16_01425 (PseG) [WPM32351.1]; IAE16_09450 [WPM32031.1]
CE11 (1): IAE16_04265 (LpxC) [WPM32899.1]
CBM48+GH13 (1): IAE16_00255 (GlgB) [WPM32131.1]
CBM50+CBM50+CBM50+CBM50+CBM50 (1): IAE16_09395 [WPM32021.1]
CBMnc (1): IAE16_09260 [WPM31998.1]